Organism: Mus musculus (translated from human by orthology)

Regulation collected from pathway and interaction resources:
Wnt6 (Protein Wnt-6) activates [this gene product] [CA1, Cui2007, Wang; PMID 12857724]
Esr1 (Estrogen receptor) induces transcription of [this gene product] [DoRothEA-A, ExTRI, NTNU.Curated, ORegAnno, PAZAR, RegNetwork, TRED, DoRothEA confidence A; PMID 15691879, 17893710, 18206366, 19403568]
Ar (Androgen receptor) induces transcription of [this gene product] [ExTRI, HTRIdb; PMID 19022849, 20610535]
Sp1 induces transcription of [this gene product] [DoRothEA-A, ExTRI, GEREDB, ORegAnno, PAZAR, TRRUST, DoRothEA confidence A; PMID 15691879, 18206366]
Rara (Retinoic acid receptor alpha) represses transcription of [this gene product] [JASPAR, TRRUST, DoRothEA confidence A; PMID 19698236]
Spi1 (Transcription factor PU.1) represses transcription of [this gene product] [PAZAR, TRRUST, DoRothEA confidence A; PMID 19698236]
Binding partners, no direction known: Esr1 [HINT, IntAct; PMID 17914104, 20035625]; Parp1 [HINT, IntAct; PMID 25735744, 33961781]

Target: Macrod1
Identifier: Q922B1
Protein name: ADP-ribose glycohydrolase MACROD1